L-lysine biosynthesis via DAP pathway in Pontibacillus yanchengensis Y32

Class: Amino-acid biosynthesis. Proteins placed by automatic annotation (unreviewed entries).

Sub-pathway: (S)-tetrahydrodipicolinate from L-aspartate
Step 1 of 4: aspartate kinase (EC 2.7.2.4). Genes: N782_20190 (A0A0A2T647), N782_04795 (A0A0A2TW69)
  L-aspartate + ATP = 4-phospho-L-aspartate + ADP [RHEA:23776]
Step 2 of 4: aspartate-semialdehyde dehydrogenase (EC 1.2.1.11). Genes: asd (N782_04800, A0A0A2THH7)
  L-aspartate 4-semialdehyde + phosphate + NADP(+) = 4-phospho-L-aspartate + NADPH + H(+) [RHEA:24284]
Step 3 of 4: 4-hydroxy-tetrahydrodipicolinate synthase (EC 4.3.3.7). Genes: dapA (N782_04790, A0A0A2TD99)
  L-aspartate 4-semialdehyde + pyruvate = (2S,4S)-4-hydroxy-2,3,4,5-tetrahydrodipicolinate + H2O + H(+) [RHEA:34171]
Step 4 of 4: 4-hydroxy-tetrahydrodipicolinate reductase (EC 1.17.1.8). Genes: dapB (N782_07900, A0A0A2TF18)
  (S)-2,3,4,5-tetrahydrodipicolinate + NAD(+) + H2O = (2S,4S)-4-hydroxy-2,3,4,5-tetrahydrodipicolinate + NADH + H(+) [RHEA:35323]
  (S)-2,3,4,5-tetrahydrodipicolinate + NADP(+) + H2O = (2S,4S)-4-hydroxy-2,3,4,5-tetrahydrodipicolinate + NADPH + H(+) [RHEA:35331]

Sub-pathway: LL-2,6-diaminopimelate from (S)-tetrahydrodipicolinate (acetylase route)
Step 1 of 3: tetrahydrodipicolinate N-acetyltransferase (EC 2.3.1.89). Genes: dapH (N782_13300, A0A0A2T941)
  (S)-2,3,4,5-tetrahydrodipicolinate + acetyl-CoA + H2O = L-2-acetamido-6-oxoheptanedioate + CoA [RHEA:13085]
Step 3 of 3: N-acetyldiaminopimelate deacetylase (EC 3.5.1.47). Genes: N782_13295 (A0A0A2TE28)
  N-acetyl-(2S,6S)-2,6-diaminopimelate + H2O = (2S,6S)-2,6-diaminopimelate + acetate [RHEA:20405]

Sub-pathway: DL-2,6-diaminopimelate from LL-2,6-diaminopimelate
Step 1 of 1: diaminopimelate epimerase (EC 5.1.1.7). Genes: dapF (N782_10575, A0A0A2TU72)
  (2S,6S)-2,6-diaminopimelate = meso-2,6-diaminopimelate [RHEA:15393]

Sub-pathway: L-lysine from DL-2,6-diaminopimelate
Step 1 of 1: diaminopimelate decarboxylase (EC 4.1.1.20). Genes: lysA (N782_13745, A0A0A2TSF3)
  meso-2,6-diaminopimelate + H(+) = L-lysine + CO2 [RHEA:15101]
